Organism: Gallibacterium salpingitidis. Proteins placed by automatic annotation (unreviewed entries).

Sub-pathway: phosphatidylethanolamine from CDP-diacylglycerol
Step 2 of 2: phosphatidylserine decarboxylase (EC 4.1.1.65). Genes: psd (QS62_06500, A0A1A7QD11)
  a 1,2-diacyl-sn-glycero-3-phospho-L-serine + H(+) = a 1,2-diacyl-sn-glycero-3-phosphoethanolamine + CO2 [RHEA:20828]

Pathway: phosphatidylethanolamine biosynthesis (phospholipid metabolism) in Gallibacterium salpingitidis.
